MapMan bin: Cell wall organisation > cellulose > cellulose modification > class-C endo-1,4-beta-glucanase
Species: Zoysia japonica ssp. nagirizaki
Database: MapMan bin assignment (PLAZA 5.0)
Identifier: 21.1.3.2
Parent bin: Cell wall organisation > cellulose > cellulose modification

Genes assigned to this bin (3):
- Zjn_sc00026.1.g00930.1.sm.mk
- Zjn_sc00006.1.g06810.1.sm.mk
- Zjn_sc00023.1.g06470.1.sm.mk
